Pantothenate/CoA biosynthesis in Ideonella dechloratans CCUG 30977

Genome GCF_021049305.1 (Betaproteobacteria); 7 of 13 orthologous groups present.

- PanB, Ketopantoate hydroxymethyltransferase (COG0413; EC 2.1.2.11): LRM40_RS05535 (WP_151123474.1, 287 aa)
  (6R)-5,10-methylene-5,6,7,8-tetrahydrofolate + 3-methyl-2-oxobutanoate + H2O = 2-dehydropantoate + (6S)-5,6,7,8-tetrahydrofolate
- PanE, Ketopantoate reductase (COG1893; EC 1.1.1.169): LRM40_RS19655 (WP_231067865.1, 240 aa)
  (R)-pantoate + NADP(+) = 2-dehydropantoate + NADPH + H(+)
- PanD, Aspartate 1-decarboxylase (COG0853; EC 4.1.1.11): LRM40_RS18530 (WP_151124360.1, 134 aa)
  L-aspartate + H(+) = beta-alanine + CO2
- PanC, Pantothenate synthetase (pantoate--beta-alanine ligase, AMP-forming) (COG0414; EC 6.3.2.1): LRM40_RS05540 (WP_151123475.1, 279 aa)
  (R)-pantoate + beta-alanine + ATP = (R)-pantothenate + AMP + diphosphate + H(+)
- CoaBC, Phosphopantothenoylcysteine synthetase (COG0452; EC 4.1.1.36;EC 6.3.2.5): LRM40_RS08375 (WP_151123916.1, 406 aa)
  N-[(R)-4-phosphopantothenoyl]-L-cysteine + H(+) = (R)-4'-phosphopantetheine + CO2; (R)-4'-phosphopantothenate + L-cysteine + CTP = N-[(R)-4-phosphopantothenoyl]-L-cysteine + CMP + diphosphate + H(+)
- CoaD, Phosphopantetheine adenylyltransferase (COG0669; EC 2.7.7.3): LRM40_RS04120 (WP_151122794.1, 169 aa)
  (R)-4'-phosphopantetheine + ATP + H(+) = 3'-dephospho-CoA + diphosphate
- CoaE, Dephospho-CoA kinase (COG0237; EC 2.7.1.24): LRM40_RS14220 (WP_151124672.1, 209 aa)
  3'-dephospho-CoA + ATP = ADP + CoA + H(+)
Not found in this genome: GadA (COG0076), aPPS (COG1701), CoaA (COG1072), PanK (COG5146), PoK (COG1829), CAB4 (COG1019)
